Organism: Acidipila rosea. Proteins placed by automatic annotation (unreviewed entries).

Sub-pathway: 5-phospho-alpha-D-ribose 1-diphosphate from D-ribose 5-phosphate (route I)
Step 1 of 1: ribose-phosphate diphosphokinase (EC 2.7.6.1). Genes: prs (C7378_2885, A0A4R1L192)
  D-ribose 5-phosphate + ATP = 5-phospho-alpha-D-ribose 1-diphosphate + AMP + H(+) [RHEA:15609]

Pathway: 5-phospho-alpha-D-ribose 1-diphosphate biosynthesis (metabolic intermediate biosynthesis) in Acidipila rosea.
